Galactose metabolism in Nonlabens ponticola

Class: Carbohydrate metabolism. Proteins placed by automatic annotation (unreviewed entries).

Member: UDP-glucose 4-epimerase (EC 5.1.3.2). Genes: galE (EJ995_00270, A0A3S9MU93)
  UDP-alpha-D-glucose = UDP-alpha-D-galactose [RHEA:22168]
